# 20 > 1 > 2 > 2 > 10

Organism: Solanum tuberosum
Source: MapMan bin assignment (Mercator4 v7, UniTato)

Genes assigned to this bin (2):
- Soltu.DM.03G020280
- Soltu.DM.06G028020

Identifier: 20.1.2.2.10
Parent bin: Cytoskeleton organisation > microtubular network > microtubule Tubulin heterodimer formation > Augmin gamma-Tubulin Ring Complex recruiting complex
